Ascorbate and aldarate metabolism in Stutzerimonas nosocomialis
Subsystem of 1056496.3 (emmamglass/ProbioticsAndWomensHealth), a genome-scale metabolic model of Stutzerimonas nosocomialis. It holds 10 reactions and 14 genes.
The model file names no subsystems; reactions are grouped by the subsystem or pathway that their identifiers have in BiGG, VMH, KEGG or MetaCyc, so a group may be only a fragment of its pathway.
Gene identifiers with a prefix, such as psh:Psest_0369, appear to be sequence matches in KEGG and can belong to other species.

reaction | equation | compartment | EC | gene rule | PMID
D-galactarate hydro-lyase | D-Mucic acid => H2O + 5-Dehydro-4-deoxy-D-glucarate | cytosol | 4.2.1.42 | psh:Psest_0369 or pstt:CH92_11165 | -
D-Glucarate hydro-lyase | D-Glucarate <=> 5-Dehydro-4-deoxy-D-glucarate + H2O | cytosol | 4.2.1.40 | pstt:CH92_11145 or psc:A458_01965 | -
5-Dehydro-4-deoxy-D-glucarate hydro-lyase (decarboxylating) | 5-Dehydro-4-deoxy-D-glucarate + H+ => H2O + CO2 + 2,5-Dioxopentanoate | cytosol | 4.2.1.41 | pstt:CH92_11150 or plul:FOB45_15735 or psc:A458_01955 | -
L-Gulono-1,4-lactone lactonohydrolase | L-Gulonolactone + H2O <=> Gulonate + H+ | cytosol | 3.1.1.17, 3.1.1.25 | psa:PST_1621 | -
L-Arabinono-1,4-lactone lactonohydrolase | L-Arabinono-1,4-lactone + H2O <=> L-Arabinonate + H+ | cytosol | 3.1.1.15 | pput:L483_21800 or dea:FPZ08_14770 | -
L-Arabinonate hydro-lyase | L-Arabinonate => 2-Dehydro-3-deoxy-L-pentonate + H2O | cytosol | 4.2.1.25 | pstt:CH92_12545 | -
L-ascorbate 6-phosphate lactonase | L-Ascorbate 6-phosphate + H2O <=> 3-keto-L-gulonate-6-phosphate | cytosol | 3.1.1.- | saci:Sinac_5692 | -
D-Glucuronolactone:NAD+ oxidoreductase | Glucurone + 2 H2O + NAD <=> NADH + 3 H+ + D-Glucarate | cytosol | 1.2.1.3 | ctt:CtCNB1_3907 | -
D-glucarate hydro-lyase | D-Glucarate <=> 2-Dehydro-3-deoxy-D-glucarate + H2O | cytosol | 4.2.1.40 | pstt:CH92_11145 or psc:A458_01965 | -
L-Galactose:Nad+ 1-Oxidoreductase | L-Galactose + NAD <=> L-Galactono-1,4-lactone + NADH + H+ | cytosol | 1.1.1.122, 1.1.1.316 | pstt:CH92_11250 | -

Genes: pstt:CH92_11145, psc:A458_01965, psh:Psest_0369, pstt:CH92_11165, psa:PST_1621, pput:L483_21800, dea:FPZ08_14770, pstt:CH92_12545, pstt:CH92_11150, plul:FOB45_15735, psc:A458_01955, saci:Sinac_5692, ctt:CtCNB1_3907, pstt:CH92_11250